Pentose and glucuronate interconversions in Alloscardovia omnicolens F0580
Subsystem of AGORA2 Alloscardovia omnicolens F0580, a genome-scale metabolic model of Alloscardovia omnicolens F0580, version 2.01. It holds 3 reactions and 3 genes.

1. L-arabinose isomerase, EC 5.3.1.4
   L-arabinose <-> L-Ribulose  (cytosol)
   Genes: HMPREF9244_RS07390

2. L-ribulose-phosphate 4-epimerase, EC 5.1.3.4
   L-Ribulose 5-phosphate <-> D-xylulose 5-phosphate(2-)  (cytosol)
   Genes: HMPREF9244_RS07395

3. xylose isomerase, EC 5.3.1.5
   aldehydo-D-xylose <-> D-xylulose  (cytosol)
   Genes: HMPREF9244_RS04730